# alpha-Linolenic acid metabolism - Phalaenopsis equestris
KEGG pathway peq00592
Organism: Phalaenopsis equestris (Eukaryotes > Plants > Monocots > Orchid family)
Derived from the reference map by orthology, which does not show that the pathway is active here.
Class: Metabolism > Lipid metabolism

Jasmonic acid biosynthesis (module M00113, complete in this genome):
1) (9Z,12Z,15Z)-Octadecatrienoic acid => 13(S)-HPOT. (9Z,12Z,15Z)-Octadecatrienoic acid + Oxygen <=> 13(S)-HPOT (R07869, EC 1.13.11.12). Catalysed by lipoxygenase: 110022556, 110029159, 110033226.
2) 13(S)-HPOT => (9Z,15Z)-(13S)-12,13-Epoxyoctadeca-9,11,15-trienoic acid. 13(S)-HPOT <=> (9Z,15Z)-(13S)-12,13-Epoxyoctadeca-9,11,15-trienoic acid + H2O (R07863, EC 4.2.1.92). Catalysed by hydroperoxide dehydratase: 110019894, 110026861, 110032486, 110036606.
3) (9Z,15Z)-(13S)-12,13-Epoxyoctadeca-9,11,15-trienoic acid <=> (9S,13S,15Z)-12-Oxophyto-10,15-dienoate (R03402, EC 5.3.99.6). Catalysed by allene oxide cyclase: 110026279.
4) (9S,13S,15Z)-12-Oxophyto-10,15-dienoate => (9S,13S,15Z)-12-Oxo-10,11-dihydrophyto-15-enoate. (9S,13S,15Z)-12-Oxo-10,11-dihydrophyto-15-enoate + NADP+ <=> (9S,13S,15Z)-12-Oxophyto-10,15-dienoate + NADPH + H+ (R03401, EC 1.3.1.42). Catalysed by 12-oxophytodienoic acid reductase: 110019390, 110019401, 110023174, 110025378, 110025420, 110034536, 110036445, 110039350, 110039351.
5) (9S,13S,15Z)-12-Oxo-10,11-dihydrophyto-15-enoate => OPC8-CoA. ATP + (9S,13S,15Z)-12-Oxo-10,11-dihydrophyto-15-enoate + CoA <=> AMP + Diphosphate + OPC8-CoA (R07887, EC 6.2.1.-). Catalysed by OPC-8:0 CoA ligase 1: 110020912, 110026057, 110029852, 110031773, 110039250.
6) OPC8-CoA => trans-2-Enoyl-OPC8-CoA. OPC8-CoA + FAD <=> trans-2-Enoyl-OPC8-CoA + FADH2 (R07888, EC 1.3.3.6). Catalysed by acyl-CoA oxidase: 110022001, 110023866, 110028361, 110028379, 110036141.
7) trans-2-Enoyl-OPC8-CoA => 3-Oxo-OPC8-CoA. 3-Hydroxy-OPC8-CoA <=> trans-2-Enoyl-OPC8-CoA + H2O (R07889, EC 4.2.1.17). Catalysed by enoyl-CoA hydratase/3-hydroxyacyl-CoA dehydrogenase: 110020962, 110025557, 110025559, 110026758, 110035965. Alternatively: 3-Hydroxy-OPC8-CoA + NAD+ <=> 3-Oxo-OPC8-CoA + NADH + H+ (R07890, EC 1.1.1.211, 1.1.1.35). Catalysed by enoyl-CoA hydratase/3-hydroxyacyl-CoA dehydrogenase: 110020962, 110025557, 110025559, 110026758, 110035965.
8) 3-Oxo-OPC8-CoA => OPC6-CoA. OPC6-CoA + Acetyl-CoA <=> CoA + 3-Oxo-OPC8-CoA (R07891, EC 2.3.1.16). Catalysed by acetyl-CoA acyltransferase 1: 110020737, 110036060.
9) OPC6-CoA => trans-2-Enoyl-OPC6-CoA. OPC6-CoA + FAD <=> trans-2-Enoyl-OPC6-CoA + FADH2 (R07892, EC 1.3.3.6). Catalysed by acyl-CoA oxidase: 110022001, 110023866, 110028361, 110028379, 110036141.
10) trans-2-Enoyl-OPC6-CoA => 3-Oxo-OPC6-CoA. 3-Hydroxy-OPC6-CoA <=> trans-2-Enoyl-OPC6-CoA + H2O (R07893, EC 4.2.1.17). Catalysed by enoyl-CoA hydratase/3-hydroxyacyl-CoA dehydrogenase: 110020962, 110025557, 110025559, 110026758, 110035965. Alternatively: 3-Hydroxy-OPC6-CoA + NAD+ <=> 3-Oxo-OPC6-CoA + NADH + H+ (R07894, EC 1.1.1.211, 1.1.1.35). Catalysed by enoyl-CoA hydratase/3-hydroxyacyl-CoA dehydrogenase: 110020962, 110025557, 110025559, 110026758, 110035965.
11) 3-Oxo-OPC6-CoA => OPC4-CoA. OPC4-CoA + Acetyl-CoA <=> CoA + 3-Oxo-OPC6-CoA (R07895, EC 2.3.1.16). Catalysed by acetyl-CoA acyltransferase 1: 110020737, 110036060.
12) OPC4-CoA => trans-2-Enoyl-OPC4-CoA. OPC4-CoA + FAD <=> trans-2-Enoyl-OPC4-CoA + FADH2 (R07896, EC 1.3.3.6). Catalysed by acyl-CoA oxidase: 110022001, 110023866, 110028361, 110028379, 110036141.
13) trans-2-Enoyl-OPC4-CoA => 3-Oxo-OPC4-CoA. 3-Hydroxy-OPC4-CoA <=> trans-2-Enoyl-OPC4-CoA + H2O (R07897, EC 4.2.1.17). Catalysed by enoyl-CoA hydratase/3-hydroxyacyl-CoA dehydrogenase: 110020962, 110025557, 110025559, 110026758, 110035965. Alternatively: 3-Hydroxy-OPC4-CoA + NAD+ <=> 3-Oxo-OPC4-CoA + NADH + H+ (R07898, EC 1.1.1.211, 1.1.1.35). Catalysed by enoyl-CoA hydratase/3-hydroxyacyl-CoA dehydrogenase: 110020962, 110025557, 110025559, 110026758, 110035965.
14) 3-Oxo-OPC4-CoA => (+)-7-Isojasmonic acid CoA. (+)-7-Isojasmonic acid CoA + Acetyl-CoA <=> CoA + 3-Oxo-OPC4-CoA (R07899, EC 2.3.1.16). Catalysed by acetyl-CoA acyltransferase 1: 110020737, 110036060.
15) (+)-7-Isojasmonic acid CoA => (+)-7-Isojasmonic acid. Reaction R07902. No gene is listed for this step.

Further reactions:
- (9Z,12Z,15Z)-Octadecatrienoic acid => 9(S)-HPOT. (9Z,12Z,15Z)-Octadecatrienoic acid + Oxygen <=> 9(S)-HPOT (R07864, EC 1.13.11.12). Catalysed by lipoxygenase: 110022556, 110029159, 110033226.
- 9(S)-HPOT => 9,10-EOT. 9(S)-HPOT <=> 9,10-EOT + H2O (R07865, EC 4.2.1.92). Catalysed by hydroperoxide dehydratase: 110019894, 110026861, 110032486, 110036606.
- 3-Hexenal => 3-Hexenol. 3-Hexenal + NADH + H+ <=> 3-Hexenol + NAD+ (R10783, EC 1.1.1.1). Catalysed by alcohol dehydrogenase class-P: 110019013, 110021903, 110030037, 110030294, 110032641, 110036187, 110037887.
- 9-Hydroxy-12-oxo-10(E),15(Z)-octadecadienoic acid => 9-Hydroxy-12-oxo-15(Z)-octadecenoic acid. 9-Hydroxy-12-oxo-10(E),15(Z)-octadecadienoic acid + NADPH + H+ <=> 9-Hydroxy-12-oxo-15(Z)-octadecenoic acid + NADP+ (R12141, EC 1.3.1.-). Catalysed by chloroplastic oxoene reductase: 110018830, 110018959, 110024274.
- Phosphatidylcholine => (9Z,12Z,15Z)-Octadecatrienoic acid. Phosphatidylcholine + H2O <=> 1-Acyl-sn-glycero-3-phosphocholine + (9Z,12Z,15Z)-Octadecatrienoic acid (R07859, EC 3.1.1.4). Catalysed by secretory phospholipase A2: 110027503; TAG lipase / steryl ester hydrolase / phospholipase A2 / LPA acyltransferase: 110021682, 110028397.
- Phosphatidylcholine => (9Z,12Z,15Z)-Octadecatrienoic acid. Phosphatidylcholine + H2O <=> 2-Acyl-sn-glycero-3-phosphocholine + (9Z,12Z,15Z)-Octadecatrienoic acid (R07860, EC 3.1.1.32). Catalysed by phospholipase A1: 110027789, 110035980; phospholipase A1: 110019541, 110036270.

Modules complete in this genome:
- Jasmonic acid biosynthesis (M00113)
